Organism: Gadus morhua. Proteins placed by automatic annotation (unreviewed entries).

Member: aldose 1-epimerase (EC 5.1.3.3). Genes: galm (A0A8C4YX58)
  alpha-D-glucose = beta-D-glucose [RHEA:10264]
  alpha-D-galactose = beta-D-galactose [RHEA:28675]
Member: hexokinase (EC 2.7.1.1); glucokinase (EC 2.7.1.2). Genes: HK1a (A7UFK3), HK1b (A7UFK4), LOC115540429 (A0A8C4Z3W5), HK1 (A0A8C4ZEM9), HKDC1 (A0A8C4ZEP0), ENSGMOG00000030820.1 (A0A8C4ZWR6), hk2 (A0A8C5C6T4)
  D-glucose + ATP = D-glucose 6-phosphate + ADP + H(+) [RHEA:17825]
  a D-hexose + ATP = a D-hexose 6-phosphate + ADP + H(+) [RHEA:22740]
Member: hexokinase (EC 2.7.1.1); glucokinase (EC 2.7.1.2). Genes: ENSGMOG00000027785.1 (A0A8C4Z6L7), hk2 (A0A8C4Z711), HK1 (A0A8C5ASG1), LOC115540429 (A0A8C5B6S2)
  D-glucose + ATP = D-glucose 6-phosphate + ADP + H(+) [RHEA:17825]
  a D-hexose + ATP = a D-hexose 6-phosphate + ADP + H(+) [RHEA:22740]
  D-fructose + ATP = D-fructose 6-phosphate + ADP + H(+) [RHEA:16125]
Member: hexokinase (EC 2.7.1.1); glucokinase (EC 2.7.1.2). Genes: ENSGMOG00000027785.1 (A0A8C5AXQ8)
  D-glucose + ATP = D-glucose 6-phosphate + ADP + H(+) [RHEA:17825]
  a D-hexose + ATP = a D-hexose 6-phosphate + ADP + H(+) [RHEA:22740]
  D-fructose + ATP = D-fructose 6-phosphate + ADP + H(+) [RHEA:16125]
  D-mannose + ATP = D-mannose 6-phosphate + ADP + H(+) [RHEA:11028]
Member: aldose 1-epimerase (EC 5.1.3.3). Genes: galm (A0A8C4ZX49)
  alpha-D-galactose = beta-D-galactose [RHEA:28675]
Other members. Genes: LOC115540429 (A0ACM8QE12), HK1 (A0ACM8QE13)

Pathway: hexose metabolism (carbohydrate metabolism) in Gadus morhua.
